One subsystem of EMBL GEMs Austwickia chelonae NBRC 105200, a genome-scale metabolic model of Austwickia chelonae NBRC 105200: 7 reactions and 4 genes.
The model file names no subsystems; reactions are grouped by the subsystem or pathway that their identifiers have in BiGG, VMH, KEGG or MetaCyc, so a group may be only a fragment of its pathway.

reaction | equation | compartment | EC | gene rule | PMID
Arabinose reductase | L-Arabinose + H+ + NADPH ⇌ NADP+ + L Arabinitol | cytosol | 1.1.1.2, 1.1.1.21 | WP_006501529.1 | -
Beta glucosidase  cellobiose | H2O + Cellobiose → 2 D-Glucose | extracellular space | 3.2.1.21, 3.2.1.74 | WP_006504130.1 | -
Beta glucosidase  methyl alpha D glucoside | H2O + Alpha Methyl D glucoside → D-Glucose + Methanol | extracellular space | 3.2.1.21 | WP_006504130.1 | -
Beta glucosidase | H2O + Beta Methylglucoside → D-Glucose + Methanol | extracellular space | 3.2.1.21 | WP_006504130.1 | -
FORAMD | H2O + Formamide → Formate + Ammonium | cytosol | 3.5.1.49 | - | -
Maltodextrin glucosidase  dextrin | 2 H2O + Dextrin → 2 D-Glucose | cytosol | - | WP_006503459.1 | -
Tartrate decarboxylase | H+ + L-tartrate → CO2 + (R)-Glycerate | cytosol | 4.1.1.73 | WP_006504119.1 | -

Subsystem: Carbohydrates and related molecules